L-phenylalanine biosynthesis in Pseudomonas vranovensis

Class: Amino-acid biosynthesis. Proteins placed by automatic annotation (unreviewed entries).

Sub-pathway: phenylpyruvate from prephenate
Step 1 of 1: prephenate dehydratase (EC 4.2.1.51); chorismate mutase (EC 5.4.99.5). Genes: BHU25_20005 (A0A423D4K0)
  prephenate + H(+) = 3-phenylpyruvate + CO2 + H2O [RHEA:21648]
  chorismate = prephenate [RHEA:13897]
